Pyruvate fermentation to lactate in Neomoorella glycerini

Class: Fermentation. Proteins placed by automatic annotation (unreviewed entries).

Sub-pathway: (S)-lactate from pyruvate
Step 1 of 1: L-lactate dehydrogenase (EC 1.1.1.27). Genes: ldh (MGLY_02500, A0A6I5ZM10)
  (S)-lactate + NAD(+) = pyruvate + NADH + H(+) [RHEA:23444]
